# D-Amino acid metabolism - Rickettsia typhi B9991CWPP
KEGG pathway rtb00470
Organism: Rickettsia typhi B9991CWPP (Prokaryotes > Bacteria > Alphaproteobacteria > Rickettsia)
Genes are placed on KEGG's reference pathway by orthology. The organism may not use every step.
Class: Metabolism > Metabolism of other amino acids

Reactions
L-Alanine <=> D-Alanine (R00401, EC 5.1.1.1). Catalysed by alanine racemase: alr (RTB9991CWPP_00195).
D-Alanine => D-Alanyl-D-alanine. ATP + 2 D-Alanine <=> ADP + Orthophosphate + D-Alanyl-D-alanine (R01150, EC 6.3.2.4). Catalysed by D-alanine-D-alanine ligase: ddl (RTB9991CWPP_01175).
D-Glutamate => UDP-N-acetylmuramoyl-L-alanyl-D-glutamate. ATP + UDP-N-acetylmuramoyl-L-alanine + D-Glutamate <=> ADP + Orthophosphate + UDP-N-acetylmuramoyl-L-alanyl-D-glutamate (R02783, EC 6.3.2.9). Catalysed by UDP-N-acetylmuramoylalanine--D-glutamate ligase: murD (RTB9991CWPP_01960).
LL-2,6-Diaminoheptanedioate <=> meso-2,6-Diaminoheptanedioate (R02735, EC 5.1.1.7). Catalysed by diaminopimelate epimerase: dapF (RTB9991CWPP_01985).

Compounds on the reference map, across all species
Pyruvate; L-Glutamate; 2-Oxoglutarate; Oxaloacetate; Glycine; L-Alanine; L-Lysine; L-Aspartate; L-Arginine; L-Glutamine; L-Serine; L-Methionine; L-Ornithine; L-Phenylalanine; Acetaldehyde; L-Cysteine; D-Alanine; Putrescine; L-Histidine; L-Proline; Phenylpyruvate; L-Threonine; D-Glutamate; D-Aspartate; 5-Aminopentanoate; 2,5-Dioxopentanoate; D-Ornithine; N-Acetyl-L-glutamate; LL-2,6-Diaminoheptanedioate; meso-2,6-Diaminoheptanedioate; UDP-N-acetylmuramoyl-L-alanyl-D-glutamate; D-Lysine; D-Serine; D-Proline; D-Arginine; D-Cysteine; D-Glutamine; D-Threonine; D-Methionine; D-Alanyl-D-alanine; 5-Amino-2-oxopentanoic acid; Hydroxyproline; 4-Methylthio-2-oxobutanoic acid; Bacitracin; Cadaverine; D-Lombricine; 5-Oxo-D-proline; D-Phenylalanine; N-Phospho-D-lombricine; 6-Amino-2-oxohexanoate; 2-Amino-4-oxopentanoic acid; cis-4-Hydroxy-D-proline; 1-Pyrroline-2-carboxylate; 5-Guanidino-2-oxopentanoate; 5-D-Glutamyl-D-glutamyl-peptide; (2R,4S)-2,4-Diaminopentanoate; O-D-Alanyl-poly(ribitol phosphate); 1-Pyrroline-4-hydroxy-2-carboxylate; D-Alanyl-alanyl-poly(glycerolphosphate); (2R,5S)-2,5-Diaminohexanoate; N-Acetyl-D-phenylalanine; 2-Amino-5-oxohexanoate; Linatine; 2-Oxo-4-hydroxy-5-aminovalerate; Pyrrole-2-carboxylate; D-Histidine; Staphylopine; (2S)-2-Amino-4-{[(1R)-1-carboxy-2-(1H-imidazol-4-yl)ethyl]amino}butanoate; N-Acetyl-D-glutamate

Related pathways
Glycolysis / Gluconeogenesis; Citrate cycle (TCA cycle); Alanine, aspartate and glutamate metabolism; Glycine, serine and threonine metabolism; Cysteine and methionine metabolism; Lysine biosynthesis; Lysine degradation; Peptidoglycan biosynthesis; Pyruvate metabolism
